Pathway: Nitrogen metabolism - Bacillus rugosus
KEGG pathway bry00910
Organism: Bacillus rugosus (Prokaryotes > Bacteria > Bacilli > Bacillus)
Genes are placed on KEGG's reference pathway by orthology. The organism may not use every step.
Class: Metabolism > Energy metabolism

Assimilatory nitrate reduction, nitrate => ammonia (module M00531, complete in this genome)
Step 1: Nitrate <=> Nitrite. Nitrite + Acceptor + H2O <=> Nitrate + Reduced acceptor (R00798, EC 1.7.99.-). Catalysed by nitrate reductase / nitrite oxidoreductase, alpha subunit: M0696_18960; nitrate reductase / nitrite oxidoreductase, beta subunit: narH (M0696_18955); assimilatory nitrate reductase catalytic subunit: nasC (M0696_01900); nitrate reductase gamma subunit: narI (M0696_18945).
Step 2: Nitrite => Ammonia. Ammonia + 3 NAD+ + 2 H2O <=> Nitrite + 3 NADH + 3 H+ (R00787, EC 1.7.1.4). Catalysed by nitrite reductase [NAD(P)H] small subunit: nirD (M0696_01890); nitrite reductase [NAD(P)H] large subunit: nasD (M0696_01895), nirB (M0696_01905). Alternatively: Ammonia + 3 NADP+ + 2 H2O <=> Nitrite + 3 NADPH + 3 H+ (R00789, EC 1.7.1.4). Catalysed by nitrite reductase [NAD(P)H] small subunit: nirD; nitrite reductase [NAD(P)H] large subunit: nasD, nirB.

Further reactions
* Nitrate => Nitrite. Nitrate + Hydroquinone <=> Nitrite + Quinone + H2O (R09497, EC 1.7.5.1). Catalysed by nitrate reductase / nitrite oxidoreductase, alpha subunit: M0696_18960; nitrate reductase / nitrite oxidoreductase, beta subunit: narH; nitrate reductase gamma subunit: narI.
* Ammonia => L-Glutamine. ATP + L-Glutamate + Ammonia <=> ADP + Orthophosphate + L-Glutamine (R00253, EC 6.3.1.2). Catalysed by glutamine synthetase: glnA (M0696_09415).
* L-Glutamate <=> Ammonia. L-Glutamate + NAD+ + H2O <=> 2-Oxoglutarate + Ammonia + NADH + H+ (R00243, EC 1.4.1.2). Catalysed by glutamate dehydrogenase: gudB (M0696_11350), rocG (M0696_19195).
* L-Glutamate <=> Ammonia. L-Glutamate + NADP+ + H2O <=> 2-Oxoglutarate + Ammonia + NADPH + H+ (R00248, EC 1.4.1.13). Catalysed by glutamate synthase (NADPH) large chain: gltB (M0696_09980); glutamate synthase (NADPH) small chain: gltD (M0696_09975).
* L-Glutamine => L-Glutamate. 2 L-Glutamate + NADP+ <=> L-Glutamine + 2-Oxoglutarate + NADPH + H+ (R00114, EC 1.4.1.13). Catalysed by glutamate synthase (NADPH) large chain: gltB; glutamate synthase (NADPH) small chain: gltD.
* CO2 => HCO3-. HCO3- + H+ <=> CO2 + H2O (R10092, EC 4.2.1.1). Catalysed by carbonic anhydrase: M0696_17550, M0696_15310.
* 2-Nitropropane => Nitrite. Ethylnitronate + Oxygen + Reduced FMN <=> Acetaldehyde + Nitrite + FMN + H2O (R00025, EC 1.13.12.16). Catalysed by nitronate monooxygenase: M0696_15735.

Other genes on the map
* M0696_01910: NarK/NasA family nitrate transporter [K02575]
* narK (M0696_18980): nitrate transporter NarK [K02575]

Modules complete in this genome
* Assimilatory nitrate reduction, nitrate => ammonia (M00531)
